Protein modification > phosphorylation > CK protein kinase superfamily > protein kinase (MLK)
Aegilops tauschii, MapMan bin assignment (PLAZA 5.0)

Identifier: 18.4.4.2
Parent bin: Protein modification > phosphorylation > CK protein kinase superfamily

Genes assigned to this bin (8):
AET1Gv20306800, AET2Gv20500800, AET3Gv20306300, AET3Gv20659500, AET3Gv20721500, AET5Gv20002100, AET5Gv20999600, AET5Gv21000700
